Organism: Planococcus donghaensis. Proteins placed by automatic annotation (unreviewed entries).

Sub-pathway: menaquinol from 1,4-dihydroxy-2-naphthoate
Step 1 of 2: 1,4-dihydroxy-2-naphthoate polyprenyltransferase (EC 2.5.1.74). Genes: menA (BCM40_10450, A0A1C7EIY7)
  an all-trans-polyprenyl diphosphate + 1,4-dihydroxy-2-naphthoate + H(+) = a 2-demethylmenaquinol + CO2 + diphosphate [RHEA:26478]
Step 2 of 2: demethylmenaquinone methyltransferase (EC 2.1.1.163). Genes: menG (BCM40_06295, A0A1C7EH57)
  a 2-demethylmenaquinol + S-adenosyl-L-methionine = a menaquinol + S-adenosyl-L-homocysteine + H(+) [RHEA:42640]

Not placed at a step:
Member: o-succinylbenzoate--CoA ligase (EC 6.2.1.26). Genes: menE (BCM40_10425, A0A1C7EI90)
  2-succinylbenzoate + ATP + CoA = 2-succinylbenzoyl-CoA + AMP + diphosphate [RHEA:17009]
Member: 2-succinyl-5-enolpyruvyl-6-hydroxy-3-cyclohexene-1-carboxylic-acid synthase (EC 2.2.1.9). Genes: menD (BCM40_10440, A0A1C7EJC8)
  isochorismate + 2-oxoglutarate + H(+) = 5-enolpyruvoyl-6-hydroxy-2-succinyl-cyclohex-3-ene-1-carboxylate + CO2 [RHEA:25593]
Member: 2-succinyl-6-hydroxy-2,4-cyclohexadiene-1-carboxylate synthase (EC 4.2.99.20). Genes: menH (BCM40_10435, A0A1C7EJ64)
  5-enolpyruvoyl-6-hydroxy-2-succinyl-cyclohex-3-ene-1-carboxylate = (1R,6R)-6-hydroxy-2-succinyl-cyclohexa-2,4-diene-1-carboxylate + pyruvate [RHEA:25597]
Member: 1,4-dihydroxy-2-naphthoyl-CoA synthase (EC 4.1.3.36). Genes: menB (BCM40_10430, A0A1C7EIH1)
  2-succinylbenzoyl-CoA + H(+) = 1,4-dihydroxy-2-naphthoyl-CoA + H2O [RHEA:26562]
Other members. Genes: BCM40_10420 (A0A1C7EKA7)

Pathway: menaquinone biosynthesis (quinol/quinone metabolism) in Planococcus donghaensis.
